Organism: Panicum hallii
Source: MapMan bin assignment (PLAZA 5.0)

Genes assigned to this bin (13):
Pahal.9G595800, Pahal.5G414400, Pahal.5G227800, Pahal.8G241000, Pahal.8G106100, Pahal.5G170300, Pahal.3G052700, Pahal.8G242200, Pahal.3G445200, Pahal.2G114500, Pahal.5G414500, Pahal.5G527800, Pahal.7G021800

MapMan bin: Phytohormone action > auxin > biosynthesis > indole-3-pyruvic acid (IPyA) pathway > flavin-dependent monooxygenase (YUCCA)
Identifier: 11.2.1.1.2
Parent bin: Phytohormone action > auxin > biosynthesis > indole-3-pyruvic acid (IPyA) pathway
